Organism: Paenibacillus lemnae. Proteins placed by automatic annotation (unreviewed entries).

Sub-pathway: L-lactaldehyde and glycerone phosphate from L-fucose
Step 1 of 3: L-fucose isomerase (EC 5.3.1.25). Genes: fucI (HII30_18845, A0A848MEK5)
  L-fucose = L-fuculose [RHEA:17233]

Pathway: L-fucose degradation (carbohydrate degradation) in Paenibacillus lemnae.
